5-phospho-alpha-D-ribose 1-diphosphate biosynthesis in Xenorhabdus bovienii str. kraussei Quebec

Class: Metabolic intermediate biosynthesis. Proteins placed by automatic annotation (unreviewed entries).

Sub-pathway: 5-phospho-alpha-D-ribose 1-diphosphate from D-ribose 5-phosphate (route I)
Step 1 of 1: ribose-phosphate diphosphokinase (EC 2.7.6.1). Genes: prs (XBKQ1_850090, A0A077PLR1)
  D-ribose 5-phosphate + ATP = 5-phospho-alpha-D-ribose 1-diphosphate + AMP + H(+) [RHEA:15609]

Not placed at a step:
Member: phosphopentomutase (EC 5.4.2.7). Genes: deoB (XBKQ1_2860009, A0A077PK06)
  2-deoxy-alpha-D-ribose 1-phosphate = 2-deoxy-D-ribose 5-phosphate [RHEA:27658]
  alpha-D-ribose 1-phosphate = D-ribose 5-phosphate [RHEA:18793]
